# Amino sugar and nucleotide sugar metabolism - Nicotiana tomentosiformis
KEGG pathway nto00520
Organism: Nicotiana tomentosiformis (Eukaryotes > Plants > Eudicots > Nightshade family)
Genes are placed on KEGG's reference pathway by orthology. The organism may not use every step.
Class: Metabolism > Glycan biosynthesis and metabolism

UDP-GlcNAc biosynthesis, eukaryotes, Fru-6P => UDP-GlcNAc (module M00892, complete in this genome):
(1) D-Fructose 6-phosphate => D-Glucosamine 6-phosphate. L-Glutamine + D-Fructose 6-phosphate <=> L-Glutamate + D-Glucosamine 6-phosphate (R00768, EC 2.6.1.16). Catalysed by glutamine---fructose-6-phosphate transaminase (isomerizing): 104091497.
(2) D-Glucosamine 6-phosphate => N-Acetyl-D-glucosamine 6-phosphate. Acetyl-CoA + D-Glucosamine 6-phosphate <=> CoA + N-Acetyl-D-glucosamine 6-phosphate (R02058, EC 2.3.1.4). Catalysed by glucosamine-phosphate N-acetyltransferase: 104104724.
(3) N-Acetyl-D-glucosamine 6-phosphate <=> N-Acetyl-alpha-D-glucosamine 1-phosphate (R08193, EC 5.4.2.3). Catalysed by phosphoacetylglucosamine mutase: 104091707.
(4) N-Acetyl-alpha-D-glucosamine 1-phosphate => UDP-N-acetyl-alpha-D-glucosamine. UTP + N-Acetyl-alpha-D-glucosamine 1-phosphate <=> Diphosphate + UDP-N-acetyl-alpha-D-glucosamine (R00416, EC 2.7.7.23). Catalysed by UDP-N-acetylglucosamine/UDP-N-acetylgalactosamine diphosphorylase: 104094966.

UDP-Glc biosynthesis, Glc => UDP-Glc (module M00549, complete in this genome):
(1) alpha-D-Glucose => alpha-D-Glucose 6-phosphate. ATP + alpha-D-Glucose <=> ADP + alpha-D-Glucose 6-phosphate (R01786, EC 2.7.1.1). Catalysed by hexokinase: 104117042, 104100202, 104113874, 104114026, 104097075, 104100898.
(2) alpha-D-Glucose 6-phosphate <=> D-Glucose 1-phosphate. D-Glucose 1-phosphate <=> alpha-D-Glucose 6-phosphate (R00959, EC 5.4.2.2). Catalysed by phosphoglucomutase: 104114540, 104099592, 104109955.
(3) D-Glucose 1-phosphate <=> UDP-glucose. UTP + D-Glucose 1-phosphate <=> Diphosphate + UDP-glucose (R00289, EC 2.7.7.64, 2.7.7.9). Catalysed by UTP--glucose-1-phosphate uridylyltransferase: 104117584, 104094835, 104108892; UDP-sugar pyrophosphorylase: 104119089.

UDP-Xyl/L-Ara biosynthesis, UDP-Glc => UDP-Xyl => UDP-L-Ala (module M00997, complete in this genome):
(1) UDP-glucose => UDP-glucuronate. UDP-glucose + H2O + 2 NAD+ <=> UDP-glucuronate + 2 NADH + 2 H+ (R00286, EC 1.1.1.22). Catalysed by UDPglucose 6-dehydrogenase: 104092919, 104120243, 104088823, 104085341.
(2) UDP-glucuronate => UDP-D-xylose. UDP-glucuronate <=> UDP-D-xylose + CO2 (R01384, EC 4.1.1.35). Catalysed by UDP-glucuronate decarboxylase: 104121247, 104097686, 104107203, 104096020, 104095769, 104114117, 104115432, 104092727; UDP-apiose/xylose synthase: 104090482, 104111044, 104114199.
(3) UDP-D-xylose <=> UDP-L-arabinose. UDP-L-arabinose <=> UDP-D-xylose (R01473, EC 5.1.3.5). Catalysed by UDP-arabinose 4-epimerase: 104102146, 104121009, 104097370.

GDP-Man biosynthesis, Man => GDP-Man (module M01015, complete in this genome):
(1) D-Mannose => D-Mannose 6-phosphate. ATP + D-Mannose <=> ADP + D-Mannose 6-phosphate (R01326, EC 2.7.1.1). Catalysed by hexokinase: 104117042, 104100202, 104113874, 104114026, 104097075, 104100898.
(2) D-Mannose 6-phosphate <=> D-Mannose 1-phosphate (R01818, EC 5.4.2.8). Catalysed by phosphomannomutase: 104102334, 104112561.
(3) D-Mannose 1-phosphate <=> GDP-mannose. GTP + D-Mannose 1-phosphate <=> Diphosphate + GDP-mannose (R00885, EC 2.7.7.13). Catalysed by mannose-1-phosphate guanylyltransferase: 104089412, 104089423, 104090762, 104096959, 104102753.

UDP-L-Ara biosynthesis, L-Ala => UDP-L-Ala (module M00998, complete in this genome):
(1) L-Arabinose => beta-L-Arabinose 1-phosphate. ATP + L-Arabinose <=> ADP + beta-L-Arabinose 1-phosphate (R01754, EC 2.7.1.46). Catalysed by L-arabinokinase: 104091005.
(2) beta-L-Arabinose 1-phosphate <=> UDP-L-arabinose. UTP + beta-L-Arabinose 1-phosphate <=> Diphosphate + UDP-L-arabinose (R03077, EC 2.7.7.64). Catalysed by UDP-sugar pyrophosphorylase: 104119089.

UDP-GlcA biosynthesis, myo-inositol => GlcA => UDP-GlcA (module M00994, complete in this genome):
(1) myo-Inositol => D-Glucuronate. myo-Inositol + Oxygen <=> D-Glucuronate + H2O (R01184, EC 1.13.99.1). Catalysed by inositol oxygenase: 104087895, 104087961, 104108918.
(2) D-Glucuronate => D-Glucuronate 1-phosphate. ATP + D-Glucuronate <=> ADP + D-Glucuronate 1-phosphate (R01476, EC 2.7.1.43). Catalysed by glucuronokinase: 104113784.
(3) D-Glucuronate 1-phosphate <=> UDP-glucuronate. UTP + D-Glucuronate 1-phosphate <=> Diphosphate + UDP-glucuronate (R01381, EC 2.7.7.64). Catalysed by UDP-sugar pyrophosphorylase: 104119089.

GDP-L-Fuc biosynthesis, L-Fuc => GDP-L-Fuc (module M01001, complete in this genome):
(1) L-Fucose => L-Fucose 1-phosphate. ATP + L-Fucose <=> ADP + L-Fucose 1-phosphate (R03161, EC 2.7.1.52). Catalysed by fucokinase / fucose-1-phosphate guanylyltransferase: 104121367.
(2) L-Fucose 1-phosphate <=> GDP-L-fucose. GTP + L-Fucose 1-phosphate <=> Diphosphate + GDP-L-fucose (R01951, EC 2.7.7.30). Catalysed by fucokinase / fucose-1-phosphate guanylyltransferase: 104121367.

Further reactions:
N-Acetyl-alpha-D-galactosamine 1-phosphate <=> UDP-N-acetyl-D-galactosamine. UTP + N-Acetyl-alpha-D-galactosamine 1-phosphate <=> Diphosphate + UDP-N-acetyl-D-galactosamine (R10183, EC 2.7.7.83). Catalysed by UDP-N-acetylglucosamine/UDP-N-acetylgalactosamine diphosphorylase: 104094966.
D-Fructose 6-phosphate <=> D-Mannose 6-phosphate. D-Mannose 6-phosphate <=> D-Fructose 6-phosphate (R00772, EC 5.3.1.8). Catalysed by mannose-6-phosphate isomerase: 104091434, 104110589, 104088552.
alpha-D-Galactose 1-phosphate <=> UDP-alpha-D-galactose. UDP-glucose + alpha-D-Galactose 1-phosphate <=> D-Glucose 1-phosphate + UDP-alpha-D-galactose (R00955, EC 2.7.7.12). Catalysed by UDPglucose--hexose-1-phosphate uridylyltransferase: 104098403.
UDP-glucuronate <=> UDP-D-galacturonate (R01385, EC 5.1.3.6). Catalysed by UDP-glucuronate 4-epimerase: 104084471, 104108860, 104107714, 104089843, 104102243, 104092674, 104096106, 104088799, 104112977.
UDP-glucose <=> UDP-alpha-D-galactose (R00291, EC 5.1.3.2). Catalysed by UDP-glucose 4-epimerase: 104101039, 104084705, 104096613.
Chitin => N-Acetyl-D-glucosamine. Chitin + H2O <=> N-Acetyl-D-glucosamine + Chitin (R01206, EC 3.2.1.14). Catalysed by chitinase: 104121183, 104088403, 104088174, 104088175, 104101013, 104086936, 104086933, 104115934, 104103512, 104100427, 104098848, 104108765, 104108766; basic endochitinase B: 104085487, 104109655, 104104689, 104088604, 104101097, 104096595, 104090607.
D-Glucosamine => D-Glucosamine 6-phosphate. ATP + D-Glucosamine <=> ADP + D-Glucosamine 6-phosphate (R01961, EC 2.7.1.1). Catalysed by hexokinase: 104117042, 104100202, 104113874, 104114026, 104097075, 104100898.
Chitin => Chitobiose. Chitin + H2O <=> Chitobiose + Chitin (R02334, EC 3.2.1.14). Catalysed by chitinase: 104121183, 104088403, 104088174, 104088175, 104101013, 104086936, 104086933, 104115934, 104103512, 104100427, 104098848, 104108765, 104108766; basic endochitinase B: 104085487, 104109655, 104104689, 104088604, 104101097, 104096595, 104090607.
Chitobiose => N-Acetyl-D-glucosamine. Chitobiose + H2O <=> 2 N-Acetyl-D-glucosamine (R00022, EC 3.2.1.52). Catalysed by hexosaminidase: 104106462, 104121268, 104097975.
alpha-D-Glucose 6-phosphate <=> beta-D-Fructose 6-phosphate (R02740, EC 5.3.1.9). Catalysed by glucose-6-phosphate isomerase: 104086554, 104094583.
alpha-D-Glucose 6-phosphate <=> D-Fructose 6-phosphate (R13199, EC 5.3.1.9). Catalysed by glucose-6-phosphate isomerase: 104086554, 104094583.
D-Glucose 1-phosphate <=> ADP-glucose. ATP + D-Glucose 1-phosphate <=> Diphosphate + ADP-glucose (R00948, EC 2.7.7.27). Catalysed by glucose-1-phosphate adenylyltransferase: 104113035, 104110122, 104098268, 104097062, 104105586.
UDP-glucose => UDP-6-sulfoquinovose. UDP-glucose + Sulfite <=> UDP-6-sulfoquinovose + H2O (R05775, EC 3.13.1.1). Catalysed by UDP-sulfoquinovose synthase: 104092521.
UDP-glucuronate => UDP-apiose. UDP-glucuronate <=> UDP-apiose + CO2 (R01386). Catalysed by UDP-apiose/xylose synthase: 104090482, 104111044, 104114199.
UDP-D-xylose => 1,4-beta-D-Xylan. UDP-D-xylose + 1,4-beta-D-Xylan <=> UDP + 1,4-beta-D-Xylan (R03928, EC 2.4.2.24). Catalysed by 1,4-beta-D-xylan synthase: 104111208.
1,4-beta-D-Xylan => D-Xylose. D-Xylose + 1,4-beta-D-Xylan <=> 1,4-beta-D-Xylan + H2O (R01433, EC 3.2.1.37). Catalysed by xylan 1,4-beta-xylosidase: 104098683, 104105421, 104119105, 104098163.
UDP-L-arabinose <=> UDP-L-arabinofuranose (R09009, EC 5.4.99.30). Catalysed by reversibly glycosylated polypeptide / UDP-arabinopyranose mutase: 104099037, 104117684, 104092994, 104097294, 104087892, 104116179, 104103227.
Arabinan => L-Arabinose. Arabinan + H2O <=> Arabinan + L-Arabinose (R01762, EC 3.2.1.55). Catalysed by alpha-L-arabinofuranosidase: 104116069.
GDP-mannose <=> GDP-L-galactose (R00889, EC 5.1.3.18). Catalysed by GDP-D-mannose 3', 5'-epimerase: 104088944, 104104128.
GDP-mannose <=> GDP-L-gulose (R07672, EC 5.1.3.18). Catalysed by GDP-D-mannose 3', 5'-epimerase: 104088944, 104104128.
alpha-D-Galactose 1-phosphate <=> UDP-alpha-D-galactose. UTP + alpha-D-Galactose 1-phosphate <=> Diphosphate + UDP-alpha-D-galactose (R00502, EC 2.7.7.64). Catalysed by UDP-sugar pyrophosphorylase: 104119089.
1-Phospho-alpha-D-galacturonate => D-Galacturonate. ATP + D-Galacturonate <=> ADP + 1-Phospho-alpha-D-galacturonate (R01980, EC 2.7.1.44). Catalysed by galacturonokinase: 104086802.
UDP-D-galacturonate => Pectin. n UDP-D-galacturonate <=> n UDP + Pectin (R05191, EC 2.4.1.43). Catalysed by alpha-1,4-galacturonosyltransferase: 104113765, 104094611, 104093288, 104108155, 104107686, 104112633, 104114709, 104109305, 104098608, 104103683, 104086539, 104104331.
GDP-L-fucose <=> GDP-4-dehydro-6-deoxy-D-mannose. GDP-L-fucose + NADP+ <=> GDP-4-dehydro-6-deoxy-D-mannose + NADPH + H+ (R05692, EC 1.1.1.271). Catalysed by GDP-L-fucose synthase: 104110540.
D-Fructose => D-Fructose 6-phosphate. ATP + D-Fructose <=> ADP + D-Fructose 6-phosphate (R00760, EC 2.7.1.1, 2.7.1.4). Catalysed by hexokinase: 104117042, 104100202, 104113874, 104114026, 104097075, 104100898; fructokinase: 104116257, 104099662, 104097239, 104103656, 104110891.
alpha-D-Xylose 1-phosphate <=> UDP-D-xylose. UTP + alpha-D-Xylose 1-phosphate <=> Diphosphate + UDP-D-xylose (R01471, EC 2.7.7.64). Catalysed by UDP-sugar pyrophosphorylase: 104119089.
N-Acetyl-D-galactosamine => N-Acetyl-alpha-D-galactosamine 1-phosphate. N-Acetyl-D-galactosamine + ATP <=> N-Acetyl-alpha-D-galactosamine 1-phosphate + ADP (R08967, EC 2.7.1.157). Catalysed by N-acetylgalactosamine kinase: 104110994, 104100681.

Other genes on the map:
104099496: NADH--cytochrome b5 reductase 1 isoform X1 [K00326; EC 1.6.2.2]
104094424: NADH--cytochrome b5 reductase 1-like isoform X1 [K00326; EC 1.6.2.2]
104116835: NADH-cytochrome b5 reductase-like protein [K00326; EC 1.6.2.2]
104084647: trifunctional UDP-glucose 4,6-dehydratase/UDP-4-keto-6-deoxy-D-glucose 3,5-epimerase/UDP-4-keto-L-rhamnose-reductase RHM1-like [K12450; EC 4.2.1.76]
104087486: trifunctional UDP-glucose 4,6-dehydratase/UDP-4-keto-6-deoxy-D-glucose 3,5-epimerase/UDP-4-keto-L-rhamnose-reductase RHM1-like [K12450; EC 4.2.1.76]
104104002: trifunctional UDP-glucose 4,6-dehydratase/UDP-4-keto-6-deoxy-D-glucose 3,5-epimerase/UDP-4-keto-L-rhamnose-reductase RHM1 [K12450; EC 4.2.1.76]
104112154: bifunctional dTDP-4-dehydrorhamnose 3,5-epimerase/dTDP-4-dehydrorhamnose reductase [K12451; EC 5.1.3.-, 1.1.1.-]
104086367: GDP-mannose 4,6 dehydratase 1 [K01711; EC 4.2.1.47]
104105395: GDP-mannose 4,6 dehydratase 2 [K01711; EC 4.2.1.47]

Modules complete in this genome:
UDP-Glc biosynthesis, Glc => UDP-Glc (M00549)
UDP-GlcNAc biosynthesis, eukaryotes, Fru-6P => UDP-GlcNAc (M00892)
UDP-L-Ara biosynthesis, L-Ala => UDP-L-Ala (M00998)
UDP-Xyl/L-Ara biosynthesis, UDP-Glc => UDP-Xyl => UDP-L-Ala (M00997)
UDP-GlcA/GalA biosynthesis, UDP-Glc => UDP-GlcA => UDP-GalA (M00999)
UDP-GlcA biosynthesis, myo-inositol => GlcA => UDP-GlcA (M00994)
UDP-GlcNAc biosynthesis, GlcNAc => UDP-GlcNAc (M01003)
GDP-Man biosynthesis, Man => GDP-Man (M01015)
GDP-L-Fuc biosynthesis, L-Fuc => GDP-L-Fuc (M01001)
GDP-Man biosynthesis, Fru-6P => GDP-Man (M01000)
